A KEGG organism pathway
Organism: Schizophyllum commune (Eukaryotes > Fungi > Basidiomycetes > Agaricomycetes)
Projected from a reference pathway through KEGG orthologs, so not all of it need apply to this organism.

Reaction sequence 1
1. Sulfate <=> Adenylyl sulfate. ATP + Sulfate <=> Diphosphate + Adenylyl sulfate (R00529, EC 2.7.7.4). Catalysed by sulfate adenylyltransferase: SCHCODRAFT_02632420 (SCHCO_02632420).
2. Adenylyl sulfate => 3'-Phosphoadenylyl sulfate. ATP + Adenylyl sulfate <=> ADP + 3'-Phosphoadenylyl sulfate (R00509, EC 2.7.1.25). Catalysed by adenylylsulfate kinase: SCHCODRAFT_02632832 (SCHCO_02632832).
3. 3'-Phosphoadenylyl sulfate => Sulfite. Thioredoxin + 3'-Phosphoadenylyl sulfate <=> Thioredoxin disulfide + Sulfite + Adenosine 3',5'-bisphosphate (R02021, EC 1.8.4.8). Catalysed by phosphoadenosine phosphosulfate reductase: SCHCODRAFT_02622365 (SCHCO_02622365).
4. Sulfite <=> Hydrogen sulfide. Hydrogen sulfide + 3 NADP+ + 3 H2O <=> Sulfite + 3 NADPH + 3 H+ (R00858, EC 1.8.1.2). Catalysed by sulfite reductase (NADPH) flavoprotein alpha-component: SCHCODRAFT_02499521 (SCHCO_02499521).

Further reactions
* O-Acetyl-L-serine + Hydrogen sulfide => L-Cysteine. O-Acetyl-L-serine + Hydrogen sulfide <=> L-Cysteine + Acetate (R00897, EC 2.5.1.47). Catalysed by cysteine synthase: SCHCODRAFT_02632888 (SCHCO_02632888), SCHCODRAFT_02738874 (SCHCO_02738874); O-acetylhomoserine/O-acetylserine sulfhydrylase: SCHCODRAFT_02614313 (SCHCO_02614313).
* Sulfate <=> Adenylyl sulfate. ADP + Sulfate <=> Orthophosphate + Adenylyl sulfate (R00530, EC 2.7.7.5). Catalysed by sulfate adenylyltransferase (ADP) / ATP adenylyltransferase: SCHCODRAFT_02632216 (SCHCO_02632216); sulfate adenylyltransferase (ADP) / adenylylsulfatase: SCHCODRAFT_02503345 (SCHCO_02503345).
* Adenylyl sulfate => Sulfate. Adenylyl sulfate + H2O <=> AMP + Sulfate (R00531, EC 3.6.2.1). Catalysed by sulfate adenylyltransferase (ADP) / adenylylsulfatase: SCHCODRAFT_02503345.
* 3'-Phosphoadenylyl sulfate => Adenylyl sulfate. 3'-Phosphoadenylyl sulfate + H2O <=> Adenylyl sulfate + Orthophosphate (R00508, EC 3.1.3.7). Catalysed by 3'(2'), 5'-bisphosphate nucleotidase: SCHCODRAFT_02506241 (SCHCO_02506241), SCHCODRAFT_02522247 (SCHCO_02522247), SCHCODRAFT_02522254 (SCHCO_02522254), SCHCODRAFT_02669086 (SCHCO_02669086), SCHCODRAFT_02702509 (SCHCO_02702509), SCHCODRAFT_02723410 (SCHCO_02723410).
* Sulfite => Sulfate. Sulfite + Oxygen + H2O <=> Sulfate + Hydrogen peroxide (R00533, EC 1.8.3.1). Catalysed by sulfite oxidase: SCHCODRAFT_02625730 (SCHCO_02625730).
* O-Succinyl-L-homoserine + Hydrogen sulfide => Succinate + L-Homocysteine. O-Succinyl-L-homoserine + Hydrogen sulfide <=> L-Homocysteine + Succinate (R01288, EC 2.5.1.48). Catalysed by cystathionine gamma-synthase: SCHCODRAFT_02590818 (SCHCO_02590818), SCHCODRAFT_02622795 (SCHCO_02622795).
* Hydrogen sulfide => S-Sulfanylglutathione. Hydrogen sulfide + Glutathione + Quinone <=> S-Sulfanylglutathione + Hydroquinone (R11929, EC 1.8.5.8). Catalysed by eukaryotic sulfide quinone oxidoreductase: SCHCODRAFT_02607641 (SCHCO_02607641).
* Thiosulfate => Sulfite. Thiosulfate + Cyanide ion <=> Sulfite + Thiocyanate (R01931, EC 2.8.1.1). Catalysed by thiosulfate/3-mercaptopyruvate sulfurtransferase: SCHCODRAFT_02612762 (SCHCO_02612762).
* L-Homoserine => O-Succinyl-L-homoserine. Succinyl-CoA + L-Homoserine <=> CoA + O-Succinyl-L-homoserine (R01777, EC 2.3.1.46). Catalysed by homoserine O-acetyltransferase/O-succinyltransferase: SCHCODRAFT_02622222 (SCHCO_02622222).

This pathway is Sulfur metabolism - Schizophyllum commune.
KEGG pathway scm00920
Class: Metabolism > Energy metabolism

Sulfur is an essential element for life and the metabolism of organic sulfur compounds plays an important role in the global sulfur cycle. Sulfur occurs in various oxidation states ranging from +6 in sulfate to -2 in sulfide (H2S). Sulfate reduction can occur in both an energy consuming assimilatory pathway and an energy producing dissimilatory pathway. The assimilatory pathway, which is found in a wide range of organisms, produces reduced sulfur compounds for the biosynthesis of S-containing amino acids and does not lead to direct excretion of sulfide. In the dissimilatory pathway, which is restricted to obligatory anaerobic bacterial and archaeal lineages, sulfate (or sulfur) is the terminal electron acceptor of the respiratory chain producing large quantities of inorganic sulfide. Both pathways start from the activation of sulfate by reaction with ATP to form adenylyl sulfate (APS). In the assimilatory pathway APS is converted to 3'-phosphoadenylyl sulfate (PAPS) and then reduced to sulfite, and sulfite is further reduced to sulfide by the assimilatory sulfite reductase. In the dissimilatory pathway APS is directly reduced to sulfite, and sulfite is further reduced to sulfide by the dissimilatory sulfite reductase. The capacity for oxidation of sulfur is quite widespread among bacteria and archaea, comprising phototrophs and chemolithoautotrophs. The SOX (sulfur-oxidation) system is a well-known sulfur oxidation pathway and is found in both photosynthetic and non-photosynthetic sulfur-oxidizing bacteria. Green sulfur bacteria and purple sulfur bacteria carry out anoxygenic photosynthesis with reduced sulfur compounds such as sulfide and elemental sulfur, as well as thiosulfate (in some species with the SOX system), as the electron donor for photoautotrophic growth. In some chemolithoautotrophic sulfur oxidizers (such as Thiobacillus denitrificans), it has been suggested that dissimilatory sulfur reduction enzymes operate in the reverse direction, forming a sulfur oxidation pathway from sulfite to APS and then to sulfate.
